Pyruvate Metabolism (SMP0087394, PW088413)

Organism: Drosophila melanogaster
Category: Metabolite Pathway / Metabolic
Propagated by homology from SMP0000060

Summary
Pyruvate is an intermediate compound in the metabolism of fats, proteins, and carbohydrates. It can be formed from glucose via glycolysis or the transamination of alanine. It can be converted into Acetyl-CoA to be used as the primary energy source for the TCA cycle, or converted into oxaloacetate to replenish TCA cycle intermediates. Pyruvate can also be used to synthesize carbohydrates, fatty acids, ketone bodies, alanine, and steroids. In conditions of inssuficient oxygen or in cells with few mitochondria, pyruvate is reduced to lactate in order to re-oxidize NADH back into NAD+ Pyruvate participates in several key reactions and pathways. In glycolysis, phosphoenolpyruvate (PEP) is converted to pyruvate by pyruvate kinase in an highly exergonic and irreversible reaction. In gluconeogenesis, pyruvate carboxylase and PEP carboxykinase are needed to catalyze the conversion of pyruvate to PEP. In fatty acid synthesis, the pyruvate dehydrogenase complex decarboxylates pyruvate to produce acetyl-CoA. In gluconeogenesis, the carboxylation by pyruvate carboxylase produces oxaloacetate. The fate of pyruvate depends on the cell energy charge. In cells or tissues with a high energy charge pyruvate is directed toward gluconeogenesis, but when the energy charge is low pyruvate is preferentially oxidized to CO2 and H2O in the TCA cycle, with generation of 15 equivalents of ATP per pyruvate. The enzymatic activities of the TCA cycle are located in the mitochondrion. When transported into the mitochondrion, pyruvate encounters two principal metabolizing enzymes: pyruvate carboxylase (a gluconeogenic enzyme) and pyruvate dehydrogenase (PDH). With a high cell-energy charge, acetyl-CoA, is able allosterically to activate pyruvate carboxylase, directing pyruvate toward gluconeogenesis. When the energy charge is low CoA is not acylated, pyruvate carboxylase is inactive, and pyruvate is preferentially metabolized via the PDH complex and the enzymes of the TCA cycle to CO2 and H2O.

Reactions and transport
1. L-Malic acid [Mitochondrion] + NADP [Mitochondrion] <=> Carbon dioxide [Mitochondrion] + Hydrogen Ion [Cytoplasm] + Pyruvic acid [Cytoplasm] + NADPH [Mitochondrion]; catalysed by NADP-dependent malic enzyme in Cytoplasm
2. Pyruvic acid + Adenosine triphosphate <=> Adenosine diphosphate + Phosphoenolpyruvic acid; catalysed by Pyruvate kinase PKLR (PyK); EC 2.7.1.40; in Cytoplasm
3. Pyruvic acid + Hydrogen carbonate + Adenosine triphosphate => Oxalacetic acid + Adenosine diphosphate + Phosphate; catalysed by Pyruvate carboxylase, mitochondrial (PCB); EC 6.4.1.1; in Cytoplasm
4. Oxalacetic acid + Guanosine triphosphate <=> Carbon dioxide + Phosphoenolpyruvic acid + Guanosine diphosphate; catalysed by Phosphoenolpyruvate carboxykinase [GTP] (Pepck); EC 4.1.1.32; in Cytoplasm
5. D-Lactaldehyde + NAD <=> Hydrogen Ion + Pyruvaldehyde + NADH; catalysed by CG1236; in Cytoplasm
6. Hydrogen Ion + NADPH + Lactaldehyde => Propylene glycol + NADP; catalysed by CG6084, isoform D (34F4T); EC 1.1.1.21; in Cytoplasm
7. Acetoacetyl-CoA + Coenzyme A => 2 Acetyl-CoA; catalysed by Acetyl-CoA acetyltransferase, mitochondrial (Acat1); EC 2.3.1.9; in Mitochondrion
8. Hydrogen carbonate + Adenosine triphosphate + Acetyl-CoA => Malonyl-CoA + Phosphoric acid + Adenosine diphosphate; catalysed by Acetyl-CoA carboxylase, isoform B (ACC); in Cytoplasm
9. Water + Acetyl-CoA => Coenzyme A + Acetic acid; EC 3.1.2.1; in Cytoplasm
10. Adenosine triphosphate + Acetic acid <=> Acetyl adenylate + Pyrophosphate; catalysed by Acetyl-coenzyme A synthetase (AcCoAS); EC 6.2.1.1; in Cytoplasm
11. Acetylphosphate + Water => Acetic acid + Phosphoric acid; catalysed by Acylphosphatase-2 (Acyp2); EC 3.6.1.7; in Cytoplasm
12. Adenosine monophosphate + Acetoacetyl-CoA + Pyrophosphate => Acetyl adenylate + Adenosine triphosphate + Acetaldehyde; catalysed by Acetyl-coenzyme A synthetase (AcCoAS); EC 6.2.1.1; in Cytosol
13. Acetaldehyde + NAD + Water => Hydrogen Ion + Acetic acid + NADH; catalysed by Aldehyde dehydrogenase, mitochondrial (Aldh); EC 1.2.1.3; in Mitochondrion
14. S-Lactoylglutathione <=> Pyruvaldehyde + Glutathione; catalysed by Lactoylglutathione lyase (Glo1); EC 4.4.1.5; in Cytoplasm
15. Water + S-Lactoylglutathione => D-Lactic acid + Hydrogen Ion + Glutathione; catalysed by LD26447p (tzn); EC 3.1.2.6; in Cytoplasm
16. 2 Ferricytochrome c + D-Lactic acid <=> 2 Ferrocytochrome c + 2 Hydrogen Ion + Pyruvic acid; catalysed by Alkyldihydroxyacetonephosphate synthase (Agps); EC 1.1.2.4; in Mitochondrion
17. NAD + L-Malic acid <=> Hydrogen Ion + NADH + Oxalacetic acid; catalysed by Malate dehydrogenase (Mdh1); in Cytoplasm
18. L-Lactic acid + NAD <=> Pyruvic acid + Hydrogen Ion + NADH; EC 1.1.1.27; in Cytoplasm
19. Lipoamide + Pyruvic acid => Carbon dioxide + S-Acetyldihydrolipoamide-E; catalysed by Pyruvate dehydrogenase E1 (Pdhb, Pdha); EC 1.2.4.1; in Mitochondrion
20. Coenzyme A + S-Acetyldihydrolipoamide-E => Dihydrolipoamide + Acetyl-CoA; catalysed by AT21758p (muc); EC 2.3.1.12; in Cytoplasm
21. NAD + Dihydrolipoamide => Lipoamide + Hydrogen Ion + NADH; catalysed by Dihydrolipoyl dehydrogenase E3 (CG7430); EC 1.8.1.4; in Mitochondrion

Linked pathways
Ketone Body Metabolism (SMP0000071) via Acetoacetyl-CoA; Valine, Leucine, and Isoleucine Degradation (SMP0000032) via Pyruvic acid; Glycolysis (SMP0000040) via Phosphoenolpyruvic acid; Nicotinate and Nicotinamide Metabolism (SMP0000048) via Pyruvic acid; Citric Acid Cycle (SMP0000057) via Oxalacetic acid; Glycine and Serine Metabolism (SMP0000004) via Pyruvaldehyde; Propanoate Metabolism (SMP0000016) via Acetyl-CoA

Proteins
LD26447p (tzn, Q9VPB3); Pyruvate carboxylase (PCB, Q0E9E2); LD24105p (Acat1, Q9W3N9); Pyruvate kinase (PyK, Q9VD24); Ferricytochrome c; Ferrocytochrome c; Phosphoenolpyruvate carboxykinase [GTP] (Pepck, Q9V8J0); Malate dehydrogenase (Mdh1, Q9VKX2); CG1236 (CG1236, Q8I725); Malic enzyme (H7BWU6); Acetyl-CoA carboxylase, isoform B (ACC, Q7JV23); Acylphosphatase-2 (Acyp2, Q29QI6); Aldehyde dehydrogenase (Aldh, A9J7N9); Acetyl-coenzyme A synthetase (AcCoAS, Q9VP60); Alkyldihydroxyacetonephosphate synthase (Agps, Q9V778); Glyoxalase 1 (Glo1, A1Z6X6); Pyruvate dehydrogenase E1 component subunit alpha (Pdha, Q9W4H7); Pyruvate dehydrogenase E1 component subunit beta (Pdhb, Q7K5K3); Dihydrolipoyl dehydrogenase (CG7430, Q9VVL7); AT21758p (muc, Q9VM13); CG6084, isoform D (34F4T, M9PI17)

Metabolites
Acetaldehyde; Acetic acid; Acetoacetyl-CoA; Acetyl adenylate; Acetyl-CoA; Acetylphosphate; Adenosine diphosphate; Adenosine monophosphate; Adenosine triphosphate; Carbon dioxide; Coenzyme A; D-Lactaldehyde; D-Lactic acid; Dihydrolipoamide; Glutathione; Guanosine diphosphate; Guanosine triphosphate; Hydrogen Ion; Hydrogen carbonate; L-Lactic acid; L-Malic acid; Lactaldehyde; Lipoamide; Malonyl-CoA; NAD; NADH; NADP; NADPH; Oxalacetic acid; Phosphate; Phosphoenolpyruvic acid; Phosphoric acid; Propylene glycol; Pyrophosphate; Pyruvaldehyde; Pyruvic acid; S-Acetyldihydrolipoamide-E; S-Lactoylglutathione; Water

References
PMID 10731132, PMID 12537568, PMID 12537572, PMID 9094207, PMID 12537569, PMID 3114718